Lipoprotein biosynthesis (N-acyl transfer) in Kitasatospora atroaurantiaca

Class: Protein modification. Proteins placed by automatic annotation (unreviewed entries).

Member: apolipoprotein N-acyltransferase (EC 2.3.1.269). Genes: lnt (FB465_3390, A0A561ERT2), lnt (FB465_5919, A0A561EYS7), lnt (FB465_6311, A0A561EZU9)
  N-terminal S-1,2-diacyl-sn-glyceryl-L-cysteinyl-[lipoprotein] + a glycerophospholipid = N-acyl-S-1,2-diacyl-sn-glyceryl-L-cysteinyl-[lipoprotein] + a 2-acyl-sn-glycero-3-phospholipid + H(+) [RHEA:48228]
